CTP biosynthesis via de novo pathway in Luteimonas deserti

Class: Pyrimidine metabolism. Proteins placed by automatic annotation (unreviewed entries).

Sub-pathway: UDP from UMP (UMPK route)
Step 1 of 1: UMP kinase (EC 2.7.4.22). Genes: pyrH (H0E82_07460, A0A7Z0TYP9)
  UMP + ATP = UDP + ADP [RHEA:24400]

Sub-pathway: CTP from UDP
Step 2 of 2: CTP synthase (glutamine hydrolyzing) (EC 6.3.4.2). Genes: pyrG (H0E82_13560, A0A7Z0QRZ1)
  UTP + L-glutamine + ATP + H2O = CTP + L-glutamate + ADP + phosphate + 2 H(+) [RHEA:26426]
  UTP + NH4(+) + ATP = CTP + ADP + phosphate + 2 H(+) [RHEA:16597]
  L-glutamine + H2O = L-glutamate + NH4(+) [RHEA:15889]
